Lipoic acid metabolism - Microbulbifer pacificus
KEGG pathway mpaf00785
Organism: Microbulbifer pacificus (Prokaryotes > Bacteria > other Gammaproteobacteria > Microbulbifer)
Genes are placed on KEGG's reference pathway by orthology. The organism may not use every step.
Class: Metabolism > Metabolism of cofactors and vitamins

## Pyruvate oxidation, pyruvate => acetyl-CoA (module M00307, complete in this genome)
Step 1: Pyruvate + Thiamin diphosphate => 2-(alpha-Hydroxyethyl)thiamine diphosphate. Pyruvate + Thiamin diphosphate <=> 2-(alpha-Hydroxyethyl)thiamine diphosphate + CO2 (R00014, EC 1.2.4.1). Catalysed by pyruvate dehydrogenase E1 component subunit alpha: pdhA (R5R33_00245); pyruvate dehydrogenase E1 component subunit beta: R5R33_00240; pyruvate dehydrogenase E1 component: aceE (R5R33_05290).
Step 2: 2-(alpha-Hydroxyethyl)thiamine diphosphate + Enzyme N6-(lipoyl)lysine <=> [Dihydrolipoyllysine-residue acetyltransferase] S-acetyldihydrolipoyllysine + Thiamin diphosphate (R03270, EC 1.2.4.1). Catalysed by pyruvate dehydrogenase E1 component subunit alpha: pdhA; pyruvate dehydrogenase E1 component subunit beta: R5R33_00240; pyruvate dehydrogenase E1 component: aceE.
Step 3: [Dihydrolipoyllysine-residue acetyltransferase] S-acetyldihydrolipoyllysine => Acetyl-CoA + Enzyme N6-(dihydrolipoyl)lysine. Acetyl-CoA + Enzyme N6-(dihydrolipoyl)lysine <=> CoA + [Dihydrolipoyllysine-residue acetyltransferase] S-acetyldihydrolipoyllysine (R02569, EC 2.3.1.12). Catalysed by pyruvate dehydrogenase E2 component (dihydrolipoyllysine-residue acetyltransferase): aceF (R5R33_05285), R5R33_07880.
* Alternative to steps 1-3: Pyruvate => Acetyl-CoA. Pyruvate + CoA + NAD+ <=> Acetyl-CoA + CO2 + NADH + H+ (R00209, EC 1.2.1.104). Catalysed by pyruvate dehydrogenase E1 component subunit alpha: pdhA; pyruvate dehydrogenase E1 component subunit beta: R5R33_00240; pyruvate dehydrogenase E1 component: aceE; dihydrolipoyl dehydrogenase: lpdA (R5R33_04360); pyruvate dehydrogenase E2 component (dihydrolipoyllysine-residue acetyltransferase): aceF, R5R33_07880.
Step 4: Enzyme N6-(dihydrolipoyl)lysine <=> Enzyme N6-(lipoyl)lysine. Enzyme N6-(dihydrolipoyl)lysine + NAD+ <=> Enzyme N6-(lipoyl)lysine + NADH + H+ (R07618, EC 1.8.1.4). Catalysed by dihydrolipoyl dehydrogenase: lpdA.

## Lipoic acid biosynthesis, plants and bacteria, octanoyl-ACP => dihydrolipoyl-E2/H (module M00881, complete in this genome)
Step 1: Octanoyl-[acp] => [Lipoyl-carrier protein E2]-N6-octanoyl-L-lysine. Octanoyl-[acp] + Lipoyl-carrier protein E2 <=> [Lipoyl-carrier protein E2]-N6-octanoyl-L-lysine + Acyl-carrier protein (R12427, EC 2.3.1.181). Catalysed by lipoyl(octanoyl) transferase: lipB (R5R33_14465).
Step 2: [Lipoyl-carrier protein E2]-N6-octanoyl-L-lysine => Enzyme N6-(dihydrolipoyl)lysine. [Lipoyl-carrier protein E2]-N6-octanoyl-L-lysine + [Fe-S] cluster scaffold protein carrying a [4Fe-4S]2+ cluster + 2 S-Adenosyl-L-methionine + 2 Reduced [2Fe-2S] ferredoxin + 8 H+ <=> Enzyme N6-(dihydrolipoyl)lysine + [Fe-S] cluster scaffold protein + 2 Hydrogen sulfide + 4 Fe2+ + 2 L-Methionine + 2 5'-Deoxyadenosine + 2 Oxidized [2Fe-2S] ferredoxin (R12423, EC 2.8.1.8). Catalysed by lipoyl synthase: lipA (R5R33_14470).
Step 3: From the substrate of step 1: Octanoyl-[acp] => [Glycine cleavage system H]-N6-octanoyl-L-lysine. Octanoyl-[acp] + Glycine cleavage system H <=> [Glycine cleavage system H]-N6-octanoyl-L-lysine + Acyl-carrier protein (R12428, EC 2.3.1.181). Catalysed by lipoyl(octanoyl) transferase: lipB.
Step 4: [Glycine cleavage system H]-N6-octanoyl-L-lysine => Dihydrolipoylprotein. [Glycine cleavage system H]-N6-octanoyl-L-lysine + [Fe-S] cluster scaffold protein carrying a [4Fe-4S]2+ cluster + 2 S-Adenosyl-L-methionine + 2 Reduced [2Fe-2S] ferredoxin + 8 H+ <=> Dihydrolipoylprotein + [Fe-S] cluster scaffold protein + 2 Hydrogen sulfide + 4 Fe2+ + 2 L-Methionine + 2 5'-Deoxyadenosine + 2 Oxidized [2Fe-2S] ferredoxin (R12424, EC 2.8.1.8). Catalysed by lipoyl synthase: lipA.

## Glycine cleavage system (module M00621, complete in this genome)
Step 1: Glycine + Lipoylprotein <=> [Protein]-S8-aminomethyldihydrolipoyllysine + CO2 (R03425, EC 1.4.4.2). Catalysed by glycine cleavage system P protein (glycine dehydrogenase): gcvP (R5R33_14095).
Step 2: [Protein]-S8-aminomethyldihydrolipoyllysine + Tetrahydrofolate <=> Dihydrolipoylprotein + 5,10-Methylenetetrahydrofolate + Ammonia (R04125, EC 2.1.2.10). Catalysed by glycine cleavage system T protein (aminomethyltransferase): gcvT (R5R33_11915).
Step 3: Dihydrolipoylprotein <=> Lipoylprotein. Dihydrolipoylprotein + NAD+ <=> Lipoylprotein + NADH + H+ (R03815, EC 1.8.1.4). Catalysed by dihydrolipoyl dehydrogenase: lpdA.
Step 4: From the substrate of step 2: Glycine + Tetrahydrofolate => Ammonia + 5,10-Methylenetetrahydrofolate. Glycine + Tetrahydrofolate + NAD+ <=> 5,10-Methylenetetrahydrofolate + Ammonia + CO2 + NADH + H+ (R01221, EC 1.4.1.27). Catalysed by glycine cleavage system P protein (glycine dehydrogenase): gcvP; dihydrolipoyl dehydrogenase: lpdA; glycine cleavage system T protein (aminomethyltransferase): gcvT; glycine cleavage system H protein: gcvH (R5R33_11920).

## Further reactions
* Links Enzyme N6-(dihydrolipoyl)lysine + 2-Methylpropanoyl-CoA and [Dihydrolipoyllysine-residue (2-methylpropanoyl)transferase] S-(2-methylpropanoyl)dihydrolipoyllysine. 2-Methylpropanoyl-CoA + Enzyme N6-(dihydrolipoyl)lysine <=> CoA + [Dihydrolipoyllysine-residue (2-methylpropanoyl)transferase] S-(2-methylpropanoyl)dihydrolipoyllysine (R02662, EC 2.3.1.168). Catalysed by 2-oxoisovalerate dehydrogenase E2 component (dihydrolipoyl transacylase): R5R33_09610, R5R33_00235.
* Links Enzyme N6-(dihydrolipoyl)lysine + (S)-2-Methylbutanoyl-CoA and [Dihydrolipoyllysine-residue (2-methylpropanoyl)transferase] S-(2-methylbutanoyl)dihydrolipoyllysine. (S)-2-Methylbutanoyl-CoA + Enzyme N6-(dihydrolipoyl)lysine <=> CoA + [Dihydrolipoyllysine-residue (2-methylpropanoyl)transferase] S-(2-methylbutanoyl)dihydrolipoyllysine (R03174, EC 2.3.1.168). Catalysed by 2-oxoisovalerate dehydrogenase E2 component (dihydrolipoyl transacylase): R5R33_09610, R5R33_00235.
* Links Enzyme N6-(dihydrolipoyl)lysine + 3-Methylbutanoyl-CoA and [Dihydrolipoyllysine-residue (2-methylpropanoyl)transferase] S-(3-methylbutanoyl)dihydrolipoyllysine. 3-Methylbutanoyl-CoA + Enzyme N6-(dihydrolipoyl)lysine <=> CoA + [Dihydrolipoyllysine-residue (2-methylpropanoyl)transferase] S-(3-methylbutanoyl)dihydrolipoyllysine (R04097, EC 2.3.1.168). Catalysed by 2-oxoisovalerate dehydrogenase E2 component (dihydrolipoyl transacylase): R5R33_09610, R5R33_00235.
* 2-Oxoglutarate + Thiamin diphosphate => 3-Carboxy-1-hydroxypropyl-ThPP. 2-Oxoglutarate + Thiamin diphosphate <=> 3-Carboxy-1-hydroxypropyl-ThPP + CO2 (R00621, EC 1.2.4.2). Catalysed by 2-oxoglutarate dehydrogenase E1 component: R5R33_04370.
* 3-Carboxy-1-hydroxypropyl-ThPP + Enzyme N6-(lipoyl)lysine <=> [Dihydrolipoyllysine-residue succinyltransferase] S-succinyldihydrolipoyllysine + Thiamin diphosphate (R03316, EC 1.2.4.2). Catalysed by 2-oxoglutarate dehydrogenase E1 component: R5R33_04370.
* Links Thiamin diphosphate + 3-Methyl-2-oxobutanoic acid and 2-Methyl-1-hydroxypropyl-ThPP. 3-Methyl-2-oxobutanoic acid + Thiamin diphosphate <=> 2-Methyl-1-hydroxypropyl-ThPP + CO2 (R07599, EC 1.2.4.4). Catalysed by 2-oxoisovalerate dehydrogenase E1 component subunit alpha: pdhA (R5R33_09600); 2-oxoisovalerate dehydrogenase E1 component subunit beta: R5R33_09605; 2-oxoisovalerate dehydrogenase E1 component: R5R33_07890.
* Links 2-Methyl-1-hydroxypropyl-ThPP + Enzyme N6-(lipoyl)lysine and Thiamin diphosphate + [Dihydrolipoyllysine-residue (2-methylpropanoyl)transferase] S-(2-methylpropanoyl)dihydrolipoyllysine. 2-Methyl-1-hydroxypropyl-ThPP + Enzyme N6-(lipoyl)lysine <=> [Dihydrolipoyllysine-residue (2-methylpropanoyl)transferase] S-(2-methylpropanoyl)dihydrolipoyllysine + Thiamin diphosphate (R07600, EC 1.2.4.4). Catalysed by 2-oxoisovalerate dehydrogenase E1 component subunit alpha: pdhA; 2-oxoisovalerate dehydrogenase E1 component subunit beta: R5R33_09605; 2-oxoisovalerate dehydrogenase E1 component: R5R33_07890.
* Links Thiamin diphosphate + 4-Methyl-2-oxopentanoate and 3-Methyl-1-hydroxybutyl-ThPP. 4-Methyl-2-oxopentanoate + Thiamin diphosphate <=> 3-Methyl-1-hydroxybutyl-ThPP + CO2 (R07601, EC 1.2.4.4). Catalysed by 2-oxoisovalerate dehydrogenase E1 component subunit alpha: pdhA; 2-oxoisovalerate dehydrogenase E1 component subunit beta: R5R33_09605; 2-oxoisovalerate dehydrogenase E1 component: R5R33_07890.
* Links 3-Methyl-1-hydroxybutyl-ThPP + Enzyme N6-(lipoyl)lysine and Thiamin diphosphate + [Dihydrolipoyllysine-residue (2-methylpropanoyl)transferase] S-(3-methylbutanoyl)dihydrolipoyllysine. 3-Methyl-1-hydroxybutyl-ThPP + Enzyme N6-(lipoyl)lysine <=> [Dihydrolipoyllysine-residue (2-methylpropanoyl)transferase] S-(3-methylbutanoyl)dihydrolipoyllysine + Thiamin diphosphate (R07602, EC 1.2.4.4). Catalysed by 2-oxoisovalerate dehydrogenase E1 component subunit alpha: pdhA; 2-oxoisovalerate dehydrogenase E1 component subunit beta: R5R33_09605; 2-oxoisovalerate dehydrogenase E1 component: R5R33_07890.
* Links Thiamin diphosphate + (S)-3-Methyl-2-oxopentanoic acid and 2-Methyl-1-hydroxybutyl-ThPP. (S)-3-Methyl-2-oxopentanoic acid + Thiamin diphosphate <=> 2-Methyl-1-hydroxybutyl-ThPP + CO2 (R07603, EC 1.2.4.4). Catalysed by 2-oxoisovalerate dehydrogenase E1 component subunit alpha: pdhA; 2-oxoisovalerate dehydrogenase E1 component subunit beta: R5R33_09605; 2-oxoisovalerate dehydrogenase E1 component: R5R33_07890.
* Links 2-Methyl-1-hydroxybutyl-ThPP + Enzyme N6-(lipoyl)lysine and Thiamin diphosphate + [Dihydrolipoyllysine-residue (2-methylpropanoyl)transferase] S-(2-methylbutanoyl)dihydrolipoyllysine. 2-Methyl-1-hydroxybutyl-ThPP + Enzyme N6-(lipoyl)lysine <=> [Dihydrolipoyllysine-residue (2-methylpropanoyl)transferase] S-(2-methylbutanoyl)dihydrolipoyllysine + Thiamin diphosphate (R07604, EC 1.2.4.4). Catalysed by 2-oxoisovalerate dehydrogenase E1 component subunit alpha: pdhA; 2-oxoisovalerate dehydrogenase E1 component subunit beta: R5R33_09605; 2-oxoisovalerate dehydrogenase E1 component: R5R33_07890.
* [Dihydrolipoyllysine-residue succinyltransferase] S-glutaryldihydrolipoyllysine => Enzyme N6-(dihydrolipoyl)lysine + Glutaryl-CoA. Glutaryl-CoA + Enzyme N6-(dihydrolipoyl)lysine <=> CoA + [Dihydrolipoyllysine-residue succinyltransferase] S-glutaryldihydrolipoyllysine (R02571, EC 2.3.1.61). Catalysed by 2-oxoglutarate dehydrogenase E2 component (dihydrolipoamide succinyltransferase): odhB (R5R33_04365).
* [Dihydrolipoyllysine-residue succinyltransferase] S-succinyldihydrolipoyllysine => Succinyl-CoA + Enzyme N6-(dihydrolipoyl)lysine. Succinyl-CoA + Enzyme N6-(dihydrolipoyl)lysine <=> CoA + [Dihydrolipoyllysine-residue succinyltransferase] S-succinyldihydrolipoyllysine (R02570, EC 2.3.1.61). Catalysed by 2-oxoglutarate dehydrogenase E2 component (dihydrolipoamide succinyltransferase): odhB.

## Modules complete in this genome
* Glycine cleavage system (M00621)
* Pyruvate oxidation, pyruvate => acetyl-CoA (M00307)
* Lipoic acid biosynthesis, plants and bacteria, octanoyl-ACP => dihydrolipoyl-E2/H (M00881)
